Pathway: Protein export - Geobacillus stearothermophilus
KEGG pathway gse03060
Organism: Geobacillus stearothermophilus (Prokaryotes > Bacteria > Bacilli > Geobacillus)
The steps and any description are KEGG's general ones. This genome's genes are matched to them by orthology.
Class: Genetic Information Processing > Folding, sorting and degradation

Genes
* GT50_10125: preprotein translocase subunit SecY [K03076]
* GT50_09945: preprotein translocase subunit SecE [K03073]
* GT50_06980: preprotein translocase subunit SecG [K03075]
* GT50_04345: preprotein translocase subunit SecD [K12257]
* GT50_04365: preprotein translocase subunit YajC [K03210]
* GT50_09280: OxaA-like protein precursor [K03217]
* GT50_18400: hypothetical protein [K03217]
* secA (GT50_07720): preprotein translocase subunit SecA [K03070; EC 7.4.2.8]
* GT50_07370: preprotein translocase subunit SecA [K03070; EC 7.4.2.8]
* GT50_02545: signal recognition particle [K03106; EC 3.6.5.4]
* GT50_02555: cell division protein FtsY [K03110]
* GT50_10800: preprotein translocase subunit TatA [K03116]
* GT50_00200: preprotein translocase subunit TatA [K03116]
* GT50_10805: preprotein translocase subunit TatC [K03118]
* GT50_13000: signal peptidase [K03100; EC 3.4.21.89]
* GT50_02500: signal peptidase I [K03100; EC 3.4.21.89]
* GT50_02920: peptidase A8 [K03101; EC 3.4.23.36]
